MapMan bin: RNA processing > RNA homeostasis > NMD Nonsense-Mediated Decay > eRF1-eRF3 aberrant mRNA detection complex
Species: Physcomitrium patens
Database: MapMan bin assignment (MapMan store resource 542)
Identifier: 16.4.6.1
Parent bin: RNA processing > RNA homeostasis > NMD Nonsense-Mediated Decay
Child terms with annotated genes: RNA processing > RNA homeostasis > NMD Nonsense-Mediated Decay > eRF1-eRF3 aberrant mRNA detection complex > component eRF1 (4); RNA processing > RNA homeostasis > NMD Nonsense-Mediated Decay > eRF1-eRF3 aberrant mRNA detection complex > GTPase component eRF3 (1)

RNA processing > RNA homeostasis > NMD Nonsense-Mediated Decay > eRF1-eRF3 aberrant mRNA detection complex > component eRF1 (4):
pp3c17_12020v3.1, pp3c26_1110v3.1, pp3c9_910v3.1, pp3c9_950v3.1

RNA processing > RNA homeostasis > NMD Nonsense-Mediated Decay > eRF1-eRF3 aberrant mRNA detection complex > GTPase component eRF3 (1):
- pp3c27_2160v3.1
